# Taurine and hypotaurine metabolism - Bombyx mori (domestic silkworm)
KEGG pathway bmor00430
Organism: Bombyx mori (domestic silkworm) (Eukaryotes > Animals > Insects > Lepidoptera)
The steps and any description are KEGG's general ones. This genome's genes are matched to them by orthology.
Class: Metabolism > Metabolism of other amino acids

Reactions
  L-Cysteine => 3-Sulfino-L-alanine. L-Cysteine + Oxygen <=> 3-Sulfino-L-alanine (R00893, EC 1.13.11.20). Catalysed by cysteine dioxygenase: 101747037.
  L-Cysteate => Taurine. L-Cysteate <=> Taurine + CO2 (R01682, EC 4.1.1.15, 4.1.1.29). Catalysed by glutamate decarboxylase: Gad1 (101746611); sulfinoalanine decarboxylase / aspartate 1-decarboxylase: 101735396, black (101739336).
  Taurine => 5-L-Glutamyl-taurine. (5-L-Glutamyl)-peptide + Taurine <=> Peptide + 5-L-Glutamyl-taurine (R01687, EC 2.3.2.2). Catalysed by gamma-glutamyltranspeptidase / glutathione hydrolase: 101741715; gamma-glutamyltranspeptidase / glutathione hydrolase / leukotriene-C4 hydrolase: 100862776, 101738819.
  3-Sulfino-L-alanine => Hypotaurine. 3-Sulfino-L-alanine <=> Hypotaurine + CO2 (R02466, EC 4.1.1.15, 4.1.1.29). Catalysed by glutamate decarboxylase: Gad1; sulfinoalanine decarboxylase / aspartate 1-decarboxylase: 101735396, black.
  Cysteamine => Hypotaurine. Cysteamine + Oxygen <=> Hypotaurine (R02467, EC 1.13.11.19). Catalysed by cysteamine dioxygenase: 101739372.
